# hormone metabolism > auxin > synthesis-degradation

Organism: Physcomitrium patens
Source: MapMan bin assignment (MapMan 3, cosmoss V1.6)

Genes assigned to this bin (2):
- Pp1s8029_1V6.1
- Pp1s9535_1V6.1

Identifier: 17.2.1
Parent bin: hormone metabolism > auxin
